# Dera
Organism: Mus musculus (translated from human by orthology)
Evidence: text mining, prediction, high-throughput screens or automatic expansion of pathway diagrams; not curated as such by hand
Identifier: Q91YP3
Protein name: Deoxyribose-phosphate aldolase

Text-mined or predicted regulation:
- Transcription factors without a cited paper, each regulates transcription of Dera: Cebpa, Ctcf, E2f4, Ets1, Foxa1, Gata2, Gata3, Hnf4a, Prdm14, Stat1 [PAZAR, DoRothEA confidence D]; Nfe2l1 [ReMap, DoRothEA confidence D]; Tp53 [PAZAR, ReMap, DoRothEA confidence B]